D-ribose degradation in Microvirgula aerodenitrificans

Class: Carbohydrate metabolism. Proteins placed by automatic annotation (unreviewed entries).

Sub-pathway: D-ribose 5-phosphate from beta-D-ribopyranose
Step 1 of 2: D-ribose pyranase (EC 5.4.99.62). Genes: rbsD (DAI18_16635, A0A2S0PDU1)
  beta-D-ribopyranose = beta-D-ribofuranose [RHEA:25432]
Step 2 of 2: ribokinase (EC 2.7.1.15). Genes: rbsK (DAI18_16640, A0A2S0PDN4)
  D-ribose + ATP = D-ribose 5-phosphate + ADP + H(+) [RHEA:13697]
